N-acetylmuramate degradation in Paraflavitalea soli

Class: Amino-sugar metabolism. Proteins placed by automatic annotation (unreviewed entries).

Member: N-acetylmuramic acid 6-phosphate etherase (EC 4.2.1.126). Genes: murQ (D3H65_30960, A0A3B7MVM3)
  N-acetyl-D-muramate 6-phosphate + H2O = N-acetyl-D-glucosamine 6-phosphate + (R)-lactate [RHEA:26410]
